Beta-alanine biosynthesis in Brassica oleracea var. oleracea

Class: Amino-acid biosynthesis. Proteins placed by automatic annotation (unreviewed entries).

Other members. Genes: Bo1g119160 (A0A0D3ACR5), Bo3g070250 (A0A0D3BBW5), Bo5g122580 (A0A0D3CJ65)
